Organism: Diacronema lutheri. Proteins placed by automatic annotation (unreviewed entries).

Other members. Genes: KFE25_007534 (A0A8J5XHI8), KFE25_006939 (A0A8J6CAQ3), KFE25_005614 (A0A8J6CAZ8)

Pathway: polypeptide chain elongation (protein biosynthesis) in Diacronema lutheri.
